AGORA2 Bacillus licheniformis 5NAP23, a genome-scale metabolic model of Bacillus licheniformis 5NAP23: subsystems with one or two reactions

Benzoate degradation
- 2-Hydroxymuconate <=> 4-Oxalocrotonate in the cytosol. 4-oxalocrotonate tautomerase (EC 5.3.2.6), encoded by Bacillus_licheniformis_5NAP23__.RAST.CDS.418 or Bacillus_licheniformis_5NAP23__.RAST.CDS.430.

Carbon fixation pathways in prokaryotes
- 3-hydroxypropanoyl-CoA(4-) <=> H2O + acryloyl-CoA(4-) in the cytosol. 3-Hydroxypropionyl-CoA hydro-lyase, encoded by Bacillus_licheniformis_5NAP23__.RAST.CDS.2310.

Aminobenzoate degradation
- 4-nitrophenyl phosphate(2-) + H2O => H+ + phosphate + 4-Hydroxynitrobenzene, p-Nitrophenol in the cytosol. 4-Nitrophenyl phosphate phosphohydrolase (EC 3.1.3.1, 3.1.3.2, 3.1.3.41), encoded by Bacillus_licheniformis_5NAP23__.RAST.CDS.2782.
- Benzamide + H2O => benzoate + Ammonium in the cytosol. Acylamide aminohydrolase (EC 3.5.1.4), encoded by Bacillus_licheniformis_5NAP23__.RAST.CDS.3853.

Others
- NG,NG-Dimethyl-L-arginine + H2O <=> L-citrulline + Dimethylamine in the cytosol. NG,NG-Dimethyl-L-arginine dimethylamidohydrolase (EC 3.5.3.18), encoded by Bacillus_licheniformis_5NAP23__.RAST.CDS.3980.
- H2O + Peptide-L-methionine + Oxidized thioredoxin <=> Peptide-L-methionine (R)-S-oxide + Reduced thioredoxin in the cytosol. Peptide-methionine thioredoxin-disulfide S-oxidoreductase, encoded by Bacillus_licheniformis_5NAP23__.RAST.CDS.3057.

tRNA Charging
- L-Glutamyl-tRNA(Glu) + H+ + NADPH => L-Glutamate 1-semialdehyde + NADP+ + tRNA (Glu) in the cytosol. glutamyl-tRNA reductase (EC 1.2.1.70), encoded by Bacillus_licheniformis_5NAP23__.RAST.CDS.2368.
- ATP + L-glutamate + tRNA (Glu) => AMP + L-Glutamyl-tRNA(Glu) + Diphosphate in the cytosol. Glutamyl-tRNA synthetase (EC 6.1.1.17), encoded by Bacillus_licheniformis_5NAP23__.RAST.CDS.2003.

Miscellaneous
- CO2 + H2O <=> H+ + Bicarbonate in the cytosol. Carboxylic Acid Dissociation (EC 4.2.1.1), encoded by Bacillus_licheniformis_5NAP23__.RAST.CDS.147 or Bacillus_licheniformis_5NAP23__.RAST.CDS.1930 or Bacillus_licheniformis_5NAP23__.RAST.CDS.2090.

Squalene and cholesterol synthesis
- Isopentenyl diphosphate <=> Dimethylallyl diphosphate in the cytosol. Isopentenyl-Diphosphate D-Isomerase (EC 5.3.3.2), encoded by Bacillus_licheniformis_5NAP23__.RAST.CDS.2923.

Naphthalene degradation
- 2-Methylnaphthalene + Fumarate => Naphthyl-2-methyl-succinic acid in the cytosol. Spore photoproduct lyase (EC 4.1.99.-), encoded by Bacillus_licheniformis_5NAP23__.RAST.CDS.3804.
- Naphthyl-2-methyl-succinic acid + Succinyl-CoA <=> Naphthyl-2-methyl-succinyl-CoA + Succinate in the cytosol. Acetyl-CoA:acetoacetyl-CoA transferase, alpha subunit (EC 2.8.3.8) (EC 2.8.3.-), encoded by Bacillus_licheniformis_5NAP23__.RAST.CDS.3063 and Bacillus_licheniformis_5NAP23__.RAST.CDS.3062.

Oxidative phosphorylation
- H2O + Diphosphate => H+ + 2 phosphate in the cytosol. Inorganic Diphosphatase (EC 3.6.1.1), encoded by Bacillus_licheniformis_5NAP23__.RAST.CDS.316.

Lipoate metabolism
- ATP + Lipoate <=> lipoyl-AMP(1-) + Diphosphate in the cytosol. RE1944 (EC 2.3.1.65), encoded by Bacillus_licheniformis_5NAP23__.RAST.CDS.4305.

Biosynthesis of siderophore group nonribosomal peptides
- Isochorismate => Pyruvate + Salicylic acid, o-Hydroxybenzoic acid in the cytosol. Isochorismate pyruvate-lyase (salicylate-forming) (EC 4.1.99.-), encoded by Bacillus_licheniformis_5NAP23__.RAST.CDS.3804.